Protein processing in endoplasmic reticulum - Gadus morhua (Atlantic cod)
KEGG pathway gmh04141
Organism: Gadus morhua (Atlantic cod) (Eukaryotes > Animals > Fishes > other Teleostei)
Projected from a reference pathway through KEGG orthologs, so not all of it need apply to this organism.
Class: Genetic Information Processing > Folding, sorting and degradation

## Interactions and regulation (reference wiring, genes placed by orthology)
- Key: -> activation, -| inhibition, => induced expression, =| repressed expression, --- binding, -+- dissociation, ..> indirect effect, -/- lost interaction, ... state change.
- sec31b group (sec31b, sec31a, 115556722 [SEC13], 115556723 [SEC13]) --- sec23b group (sec23b, sec23a, sec24d, sec24c, sec24a, sec24b, 115545795 [SEC24], 115546041 [SEC24]); sar1aa/sar1b/sar1ab
- preb -> sar1aa/sar1b/sar1ab
- ero1a/ero1b -> p4hb group (p4hb, pdia4, pdia6, txndc5)
- bcap31 --- the complex of ssr1 group (ssr1, ssr2, ssr3, ssr4, 115557484 [SSR1]) + sec61a1a group (sec61a1a, sec61b, sec61g, 115546491 [SEC61A], 115549125 [SEC61G])
- svip -| ubxn4 group (ubxn4, ubxn1, ubxn2a, ubxn6, nsfl1c); nploc4
- svip --- vcp
- ubxn4 group --- vcp
- nploc4 --- vcp; ufd1l
- eif2ak3 -> eif2s1b (phosphorylation)
- eif2ak3 -> nfe2l2a
- eif2s1b -> atf4a
- atf4a -> ddit3
- nfe2l2a -> ddit3
- wfs1a/wfs1b -| atf6/atf6b
- atf6/atf6b -> ddit3
- ern1 -> traf2b/115542489 [TRAF2]/115554517 [TRAF2]; xbp1
- traf2b/115542489 [TRAF2]/115554517 [TRAF2] -> map3k5/si:ch211-1i11.3
- map3k5/si:ch211-1i11.3 -> map2k7
- map2k7 -> mapk8a
- xbp1 -> ddit3

## Genes
- ost4 (115534058): dolichyl-diphosphooligosaccharide---protein glycosyltransferase subunit 4 [K00730]
- mogs (115540639): mannosyl-oligosaccharide glucosidase [K01228; EC 3.2.1.106]
- man1a2 (115533093): (RefSeq) mannosyl-oligosaccharide 1,2-alpha-mannosidase IB [K01230; EC 3.2.1.113]
- man1a1 (115533895): (RefSeq) mannosyl-oligosaccharide 1,2-alpha-mannosidase IA [K01230; EC 3.2.1.113]
- capn1 (115529779): calpain-1 catalytic subunit-like [K01367; EC 3.4.22.52]
- zgc:136872 (115543893): calpain-1 catalytic subunit-like [K01367; EC 3.4.22.52]
- 115547675: calpain-8-like [K01367; EC 3.4.22.52]
- capn1a (115559490): calpain-1 catalytic subunit-like [K01367; EC 3.4.22.52]
- skp1 (115546630): (RefSeq) S-phase kinase-associated protein 1 [K03094]
- 115542489: TNF receptor-associated factor 2-like [K03173; EC 2.3.2.27]
- traf2b (115543025): TNF receptor-associated factor 2-like [K03173; EC 2.3.2.27]
- 115554517: TNF receptor-associated factor 2-like [K03173; EC 2.3.2.27]
- eif2s1b (115533968): (RefSeq) eukaryotic translation initiation factor 2 subunit 1 [K03237]
- 115535376: heat shock 70 kDa protein 1 [K03283]
- 115546993: LOW QUALITY PROTEIN: heat shock cognate 71 kDa protein-like [K03283]
- 115546994: heat shock cognate 70 kDa protein [K03283]
- hspa1b (115552416): heat shock 70 kDa protein 1-like [K03283]
- 115560999: heat shock 70 kDa protein 1-like [K03283]
- 115561003: heat shock 70 kDa protein 1-like [K03283]
- 115561011: heat shock 70 kDa protein-like [K03283]
- 115561054: uncharacterized protein LOC115561054 [K03283]
- 115561060: uncharacterized protein LOC115561060 [K03283]
- 115561070: uncharacterized protein LOC115561070 [K03283]
- 115561101: LOW QUALITY PROTEIN: heat shock 70 kDa protein-like [K03283]
- 115539934: calpain-2 catalytic subunit-like [K03853; EC 3.4.22.53]
- 115539935: calpain-2 catalytic subunit-like [K03853; EC 3.4.22.53]
- 115559787: calpain-2 catalytic subunit-like [K03853; EC 3.4.22.53]
- rbx1 (115531294): E3 ubiquitin-protein ligase RBX1 [K03868; EC 2.3.2.32]
- hsp90ab1 (115533958): (RefSeq) heat shock protein HSP 90-beta [K04079]
- hsp90aa1.2 (115534053): heat shock protein HSP 90-alpha [K04079]
- hsp90aa1.1 (115534054): heat shock protein HSP 90-alpha 1 [K04079]
- atf4a (115540178): cyclic AMP-dependent transcription factor ATF-4-like [K04374]
- map3k5 (115534175): mitogen-activated protein kinase kinase kinase 5 [K04426; EC 2.7.11.25]
- si:ch211-1i11.3 (115545148): mitogen-activated protein kinase kinase kinase 5 [K04426; EC 2.7.11.25]
- map2k7 (115540206): mitogen-activated protein kinase kinase 7 [K04431; EC 2.7.12.2]
- mapk8a (115559531): mitogen-activated protein kinase 8-like isoform X1 [K04440; EC 2.7.11.24]
- ddit3 (115556963): DNA damage-inducible transcript 3 [K04452]
- ubqln4 (115535612): (RefSeq) ubiquilin-4 [K04523]
- ubqln1 (115545802): (RefSeq) LOW QUALITY PROTEIN: ubiquilin-1 [K04523]
- ube2j2 (115556560): ubiquitin-conjugating enzyme E2 J2 [K04554; EC 2.3.2.23]
- ube2g2 (115560964): ubiquitin-conjugating enzyme E2 G2 [K04555; EC 2.3.2.23]
- prkn (115559445): (RefSeq) E3 ubiquitin-protein ligase parkin [K04556; EC 2.3.2.31]
- ssr4 (115549517): (RefSeq) translocon-associated protein subunit delta [K04571]
- ganabb (115552610): mannosyl-oligosaccharide alpha-1,3-glucosidase [K05546; EC 3.2.1.207]
- nfe2l2a (115532795): nuclear factor erythroid 2-related factor 2 [K05638]
- 115535710: dolichyl-diphosphooligosaccharide--protein glycosyltransferase subunit STT3B [K07151; EC 2.4.99.18]
- 115553491: LOW QUALITY PROTEIN: dolichyl-diphosphooligosaccharide--protein glycosyltransferase subunit STT3B-like [K07151; EC 2.4.99.18]
- sec61g (115537069): protein transport protein Sec61 subunit gamma [K07342]
- 115549125: protein transport protein Sec61 subunit gamma-like [K07342]
- mbtps2 (115537451): (RefSeq) membrane-bound transcription factor site-2 protease isoform X1 [K07765; EC 3.4.24.85]
- sar1aa (115531483): GTP-binding protein SAR1b-like [K07953; EC 3.6.5.-]
- sar1b (115546629): (RefSeq) GTP-binding protein SAR1b [K07953; EC 3.6.5.-]
- sar1ab (115559818): GTP-binding protein SAR1b-like [K07953; EC 3.6.5.-]
- canx (115552123): (RefSeq) calnexin isoform X1 [K08054]
- pdia8 (115535424): protein disulfide-isomerase A3-like [K08056; EC 5.3.4.1]
- pdia3 (115551030): (RefSeq) protein disulfide-isomerase A3 [K08056; EC 5.3.4.1]
- calr3b (115548379): calreticulin-like [K08057]
- calr (115555116): calreticulin-like [K08057]
- calr3a (115555258): (RefSeq) calreticulin-3 [K08057]
- mbtps1 (115550526): (RefSeq) membrane-bound transcription factor site-1 protease [K08653; EC 3.4.21.112]
- ern1 (115535586): serine/threonine-protein kinase/endoribonuclease IRE1 isoform X1 [K08852; EC 2.7.11.1, 3.1.26.-]
- eif2ak3 (115543463): eukaryotic translation initiation factor 2-alpha kinase 3 [K08860; EC 2.7.11.1]
- xbp1 (115545604): (RefSeq) LOW QUALITY PROTEIN: X-box-binding protein 1 [K09027]
- atf6b (115535277): cyclic AMP-dependent transcription factor ATF-6 beta [K09049]
- atf6 (115556329): cyclic AMP-dependent transcription factor ATF-6 alpha [K09054]
- sec61b (115554068): (RefSeq) protein transport protein Sec61 subunit beta [K09481]
- hspa4l (115543957): (RefSeq) heat shock 70 kDa protein 4L [K09485]
- hyou1 (115546998): (RefSeq) hypoxia up-regulated protein 1 [K09486]
- 115532204: endoplasmin-like [K09487]
- 115550719: endoplasmin-like [K09487]
- hspa5 (115531845): (RefSeq) endoplasmic reticulum chaperone BiP [K09490; EC 5.6.1.10]
- dnaja1 (115540318): dnaJ homolog subfamily A member 1-like [K09502]
- dnaja2b (115550258): dnaJ homolog subfamily A member 2-like [K09503]
- dnaja2a (115558317): (RefSeq) dnaJ homolog subfamily A member 2 [K09503]
- dnajb1a (115530020): dnaJ homolog subfamily B member 1-like [K09507]
- dnajb1b (115539907): dnaJ homolog subfamily B member 1-like [K09507]
- dnajb2 (115533375): (RefSeq) dnaJ homolog subfamily B member 2 isoform X1 [K09508]
- dnajb11 (115533122): (RefSeq) dnaJ homolog subfamily B member 11 [K09517]
- dnajb12b (115531648): (RefSeq) dnaJ homolog subfamily B member 12 [K09518]
- dnajb12a (115559811): dnaJ homolog subfamily B member 12-like [K09518]
- dnajc1 (115549372): (RefSeq) dnaJ homolog subfamily C member 1 [K09521]
- dnajc3a (115532774): (RefSeq) dnaJ homolog subfamily C member 3 [K09523]
- dnajc5ga (115534479): (RefSeq) dnaJ homolog subfamily C member 5G isoform X1 [K09525]
- dnajc5gb (115543810): dnaJ homolog subfamily C member 5-like isoform X1 [K09525]
- dnajc5b (115549412): (RefSeq) dnaJ homolog subfamily C member 5B isoform X1 [K09525]
- 115550350: dnaJ homolog subfamily C member 5-like [K09525]
- 115551481: dnaJ homolog subfamily C member 5-like isoform X1 [K09525]
- dnajc10 (115532797): (RefSeq) dnaJ homolog subfamily C member 10 isoform X1 [K09530; EC 1.8.4.-]
- sec63 (115534034): (RefSeq) translocation protein SEC63 homolog isoform X1 [K09540]
- cryaa (115546515): alpha-crystallin A chain-like [K09541]
- 115547983: alpha-crystallin B chain-like [K09542]
- hspb6 (115553286): (RefSeq) heat shock protein beta-6 [K09542]
- 115560381: alpha-crystallin B chain-like [K09542]
- bag1 (115549537): (RefSeq) BAG family molecular chaperone regulator 1 [K09555]
- bag2 (115559623): (RefSeq) BAG family molecular chaperone regulator 2 [K09556]
- stub1 (115531215): (RefSeq) E3 ubiquitin-protein ligase CHIP [K09561; EC 2.3.2.27]
- hspbp1 (115537907): (RefSeq) hsp70-binding protein 1 isoform X1 [K09562]
- p4hb (115540439): (RefSeq) protein disulfide-isomerase [K09580; EC 5.3.4.1]
- pdia4 (115536952): (RefSeq) protein disulfide-isomerase A4 [K09582; EC 5.3.4.1]
- pdia6 (115534382): (RefSeq) protein disulfide-isomerase A6 [K09584; EC 5.3.4.1]
- lman1 (115532498): (RefSeq) protein ERGIC-53 [K10080]
- lman2 (115552521): (RefSeq) vesicular integral-membrane protein VIP36 isoform X1 [K10082]
- edem1 (115556803): ER degradation enhancer, mannosidase alpha-like 1 [K10084]
- edem2 (115551018): ER degradation enhancer, mannosidase alpha-like 2 [K10085]
- os9 (115557528): protein OS-9 [K10088]
- fbxo2 (115547236): F-box protein 2 [K10099]
- ube2g1b (115541548): ubiquitin-conjugating enzyme E2 G1 [K10575; EC 2.3.2.23]
- ube2g1a (115546961): ubiquitin-conjugating enzyme E2 G1 [K10575; EC 2.3.2.23]
- ube2j1 (115534152): ubiquitin-conjugating enzyme E2 J1 [K10578; EC 2.3.2.23]
- ube4b (115542907): ubiquitin conjugation factor E4 B [K10597; EC 2.3.2.27]
- syvn1 (115552279): E3 ubiquitin-protein ligase synoviolin [K10601; EC 2.3.2.27]
- amfr (115558371): E3 ubiquitin-protein ligase AMFR [K10636; EC 2.3.2.36]
- marchf6 (115536853): E3 ubiquitin-protein ligase MARCH6 [K10661; EC 2.3.2.27]
- 115549171: E3 ubiquitin-protein ligase MARCH6 [K10661; EC 2.3.2.27]
- rnf5 (115535799): E3 ubiquitin-protein ligase RNF5/185 [K10666; EC 2.3.2.27]
- rnf185 (115542181): E3 ubiquitin-protein ligase RNF5/185 [K10666; EC 2.3.2.27]
- ero1a (115558594): ERO1-like protein alpha [K10950; EC 1.8.4.-]
- 115546491: protein transport protein Sec61 subunit alpha [K10956]
- sec61a1a (115557315): (RefSeq) protein transport protein Sec61 subunit alpha [K10956]
- ero1b (115540028): ERO1-like protein beta [K10976; EC 1.8.4.-]
- derl1 (115554677): Derlin-1 [K11519]
- uggt2 (115532773): UDP-glucose:glycoprotein glucosyltransferase [K11718; EC 2.4.1.-]
- uggt1 (115544118): UDP-glucose:glycoprotein glucosyltransferase [K11718; EC 2.4.1.-]
- atxn3 (115543992): ataxin-3-like [K11863; EC 3.4.22.-]
- sec62 (115548514): (RefSeq) translocation protein SEC62 [K12275]
- rpn1 (115556534): dolichyl-diphosphooligosaccharide---protein glycosyltransferase subunit 1 (ribophorin I) [K12666]
- rpn2 (115556840): dolichyl-diphosphooligosaccharide---protein glycosyltransferase subunit 2 (ribophorin II) [K12667]
- dad1 (115548885): dolichyl-diphosphooligosaccharide---protein glycosyltransferase subunit DAD1/OST2 [K12668]
- ddost (115547505): dolichyl-diphosphooligosaccharide---protein glycosyltransferase subunit DDOST/WBP1 [K12670]
- ssr1 (115537006): (RefSeq) translocon-associated protein subunit alpha isoform X1 [K13249]
- 115557484: translocon-associated protein subunit alpha-like [K13249]
- ssr2 (115536075): (RefSeq) translocon-associated protein subunit beta [K13250]
- ssr3 (115561328): (RefSeq) translocon-associated protein subunit gamma [K13251]
- vcp (115554164): (RefSeq) transitional endoplasmic reticulum ATPase isoform X1 [K13525]
- yod1 (115557376): (RefSeq) ubiquitin thioesterase OTU1 [K13719; EC 3.1.2.-]
- txndc5 (115537343): (RefSeq) thioredoxin domain-containing protein 5 [K13984; EC 5.3.4.1]
- derl2 (115542773): Derlin-2/3 [K13989]
- 115545738: Derlin-2/3 [K13989]
- ckap4 (115532368): cytoskeleton-associated protein 4 [K13999]
- rrbp1b (115540074): ribosome-binding protein 1-like isoform X1 [K14000]
- sil1 (115551990): nucleotide exchange factor SIL1 [K14001]
- preb (115554028): (RefSeq) prolactin regulatory element-binding protein [K14003]
- 115556722: protein SEC13 homolog [K14004]
- 115556723: protein SEC13 homolog [K14004]
- sec31b (115530959): LOW QUALITY PROTEIN: protein transport protein Sec31A-like [K14005]
- sec31a (115532176): (RefSeq) LOW QUALITY PROTEIN: protein transport protein Sec31A [K14005]
- sec23b (115540739): protein transport protein Sec23A [K14006]
- sec23a (115544390): (RefSeq) protein transport protein Sec23A [K14006]
- sec24d (115529631): protein transport protein Sec24D-like isoform X1 [K14007]
- sec24c (115530642): (RefSeq) protein transport protein Sec24C isoform X1 [K14007]
- 115545795: LOW QUALITY PROTEIN: protein transport protein Sec24C-like [K14007]
- 115546041: protein transport protein Sec24C-like [K14007]
- sec24a (115546610): (RefSeq) protein transport protein Sec24A isoform X1 [K14007]
- sec24b (115552783): protein transport protein Sec24B-like isoform X1 [K14007]
- erlec1 (115559613): endoplasmic reticulum lectin 1 [K14008]
- bcap31 (115551454): (RefSeq) B-cell receptor-associated protein 31 [K14009]
- ubxn6 (115556128): UBX domain-containing protein 6 [K14011]
- nsfl1c (115551186): (RefSeq) NSFL1 cofactor p47 [K14012]
- svip (115550470): small VCP/p97-interacting protein [K14014]
- nploc4 (115531070): nuclear protein localization protein 4 [K14015]
- ufd1l (115545876): ubiquitin fusion degradation protein 1 [K14016]
- plaa (115529608): phospholipase A-2-activating protein [K14018]
- wfs1a (115540956): wolfamin [K14020]
- wfs1b (115552321): wolfamin [K14020]
- selenos (115558541): selenoprotein S [K14025]
- 115558545: selenoprotein S [K14025]
- sel1l (115534791): SEL1 protein [K14026]
- herpud1 (115551297): homocysteine-responsive endoplasmic reticulum-resident ubiquitin-like domain member 1 protein [K14027]
- tusc3 (115540183): dolichyl-diphosphooligosaccharide---protein glycosyltransferase subunit MAGT1/TUSC3 [K19478]
- magt1 (115552217): dolichyl-diphosphooligosaccharide---protein glycosyltransferase subunit MAGT1/TUSC3 [K19478]
- man1b1a (115532187): endoplasmic reticulum mannosyl-oligosaccharide 1,2-alpha-mannosidase-like isoform X1 [K23741; EC 3.2.1.209]
- man1b1b (115545195): (RefSeq) endoplasmic reticulum mannosyl-oligosaccharide 1,2-alpha-mannosidase [K23741; EC 3.2.1.209]
- ubxn4 (115533074): UBX domain-containing protein 1/4 [K24348]
- ubxn1 (115551904): UBX domain-containing protein 1/4 [K24348]
- ubxn2a (115534126): UBX domain-containing protein 2A [K24349]
- ostc (115529568): oligosaccharyltransferase complex subunit OSTC [K26501]
- tmem258 (115551209): transmembrane protein 258 [K26502]
- krtcap2 (115554075): dolichyl-diphosphooligosaccharide--protein glycosyltransferase subunit KCP2 [K28202]
